L-histidine biosynthesis in Vreelandella subterranea

Class: Amino-acid biosynthesis. Proteins placed by automatic annotation (unreviewed entries).

Sub-pathway: L-histidine from 5-phospho-alpha-D-ribose 1-diphosphate
Step 1 of 9: ATP phosphoribosyltransferase (EC 2.4.2.17). Genes: hisG (SAMN04487958_102138, A0A1H9QZW9)
  1-(5-phospho-beta-D-ribosyl)-ATP + diphosphate = 5-phospho-alpha-D-ribose 1-diphosphate + ATP [RHEA:18473]
Step 2 of 9: phosphoribosyl-ATP diphosphatase (EC 3.6.1.31). Genes: hisE (SAMN04487958_103244, A0A1H9SGW7)
  1-(5-phospho-beta-D-ribosyl)-ATP + H2O = 1-(5-phospho-beta-D-ribosyl)-5'-AMP + diphosphate + H(+) [RHEA:22828]
Step 3 of 9: phosphoribosyl-AMP cyclohydrolase (EC 3.5.4.19); phosphoribosyl-ATP diphosphatase (EC 3.6.1.31). Genes: hisI (SAMN04487958_108111, A0A1H9V655)
  1-(5-phospho-beta-D-ribosyl)-5'-AMP + H2O = 1-(5-phospho-beta-D-ribosyl)-5-[(5-phospho-beta-D-ribosylamino)methylideneamino]imidazole-4-carboxamide [RHEA:20049]
  1-(5-phospho-beta-D-ribosyl)-ATP + H2O = 1-(5-phospho-beta-D-ribosyl)-5'-AMP + diphosphate + H(+) [RHEA:22828]
Step 4 of 9: 1-(5-phosphoribosyl)-5-[(5-phosphoribosylamino)methylideneamino]imidazole-4-carboxamide isomerase (EC 5.3.1.16). Genes: hisA (SAMN04487958_106223, A0A1H9UCK5)
  1-(5-phospho-beta-D-ribosyl)-5-[(5-phospho-beta-D-ribosylamino)methylideneamino]imidazole-4-carboxamide = 5-[(5-phospho-1-deoxy-D-ribulos-1-ylimino)methylamino]-1-(5-phospho-beta-D-ribosyl)imidazole-4-carboxamide [RHEA:15469]
Step 5 of 9: imidazole glycerol-phosphate synthase (EC 4.3.2.10). Genes: hisF (SAMN04487958_106224, A0A1H9UC37)
  5-[(5-phospho-1-deoxy-D-ribulos-1-ylimino)methylamino]-1-(5-phospho-beta-D-ribosyl)imidazole-4-carboxamide + L-glutamine = D-erythro-1-(imidazol-4-yl)glycerol 3-phosphate + 5-amino-1-(5-phospho-beta-D-ribosyl)imidazole-4-carboxamide + L-glutamate + H(+) [RHEA:24793]
Step 5 of 9: imidazole glycerol-phosphate synthase (EC 4.3.2.10); glutaminase (EC 3.5.1.2). Genes: hisH (SAMN04487958_106222, A0A1H9UCC2)
  5-[(5-phospho-1-deoxy-D-ribulos-1-ylimino)methylamino]-1-(5-phospho-beta-D-ribosyl)imidazole-4-carboxamide + L-glutamine = D-erythro-1-(imidazol-4-yl)glycerol 3-phosphate + 5-amino-1-(5-phospho-beta-D-ribosyl)imidazole-4-carboxamide + L-glutamate + H(+) [RHEA:24793]
  L-glutamine + H2O = L-glutamate + NH4(+) [RHEA:15889]
Step 6 of 9: imidazoleglycerol-phosphate dehydratase (EC 4.2.1.19). Genes: hisB (SAMN04487958_106221, A0A1H9UCA2)
  D-erythro-1-(imidazol-4-yl)glycerol 3-phosphate = 3-(imidazol-4-yl)-2-oxopropyl phosphate + H2O [RHEA:11040]
Step 7 of 9: histidinol-phosphate transaminase (EC 2.6.1.9). Genes: hisC (SAMN04487958_106232, A0A1H9UDC3)
  L-histidinol phosphate + 2-oxoglutarate = 3-(imidazol-4-yl)-2-oxopropyl phosphate + L-glutamate [RHEA:23744]
Step 9 of 9: histidinol dehydrogenase (EC 1.1.1.23). Genes: hisD (SAMN04487958_102137, A0A1H9QZG2)
  L-histidinol + 2 NAD(+) + H2O = L-histidine + 2 NADH + 3 H(+) [RHEA:20641]

Not placed at a step:
Other members. Genes: hisZ (SAMN04487958_102180, A0A1H9R0U7)
